Carbohydrate-active enzymes of one genome, by CAZy family (locus or protein name [GenBank protein]).
Glycoside Hydrolases (GH) in 54 proteins; GlycosylTransferases (GT) in 39 proteins; Carbohydrate Esterases (CE) in 1 proteins; Auxiliary Activitys (AA) in 1 proteins; Carbohydrate-Binding Modules (CBM) in 13 proteins

GH1
  B0667_15700 [ATI72831.1]
  B0667_13635 [ATI72445.1]
  B0667_12100 [ATI72160.1]
  B0667_12105 [ATI72161.1]
  B0667_13045 [ATI72334.1]
  B0667_15215 [ATI72739.1]
  B0667_01925 [ATI70310.1]
  B0667_15220 [ATI72740.1]
  B0667_06140 [ATI71055.1]
  B0667_15155 [ATI72727.1]
GH2
  B0667_15010 [ATI72700.1]
GH13
  B0667_00840 [ATI70102.1]
  B0667_00745 [ATI70085.1]
  B0667_15755 [ATI72842.1]
  B0667_01130 (TreC) [ATI70158.1]
  B0667_00770 [ATI70090.1]
  B0667_10325 [ATI71831.1]
  B0667_15690 [ATI72829.1]
  B0667_13995 [ATI72513.1]
GH20
  B0667_15775 [ATI72846.1]
GH25
  B0667_12255 [ATI72936.1]
  B0667_13445 [ATI72410.1]
  B0667_07770 [ATI71366.1]
  B0667_04800 [ATI70831.1]
GH25+CBM50
  B0667_05090 [ATI70883.1]
  B0667_10635 [ATI71888.1]
GH31
  B0667_15250 [ATI72746.1]
GH32
  B0667_00815 [ATI70098.1]
GH36
  B0667_15020 [ATI72702.1]
  B0667_00805 [ATI70096.1]
GH38
  B0667_15710 [ATI72833.1]
  B0667_15140 (fragment) [ATI72951.1]
GH42
  B0667_14945 [ATI72688.1]
GH65
  B0667_00780 [ATI70092.1]
  B0667_15235 [ATI72743.1]
  B0667_00130 [ATI69974.1]
  B0667_07615 [ATI71338.1]
GH73
  B0667_04715 [ATI70814.1]
  B0667_13725 (fragment) [ATI72944.1]
  B0667_11560 [ATI72052.1]
GH78
  B0667_14955 [ATI72690.1]
  B0667_14965 [ATI72692.1]
GH92
  B0667_15725 [ATI72836.1]
GH125
  B0667_15715 [ATI72834.1]
GH170
  B0667_15210 [ATI72738.1]
  B0667_12055 [ATI72151.1]
  B0667_15115 [ATI72720.1]
  B0667_01060 [ATI70144.1]
GHnc
  B0667_05060 [ATI70878.1]
GT2
  B0667_11830 [ATI72106.1]
  B0667_09145 [ATI71631.1]
  B0667_05310 [ATI70922.1]
  B0667_06720 [ATI71167.1]
  B0667_09005 [ATI71604.1]
  B0667_09325 [ATI71667.1]
  B0667_05185 [ATI70901.1]
  B0667_07755 [ATI71363.1]
  B0667_01795 [ATI70286.1]
  B0667_12125 [ATI72165.1]
  B0667_08025 [ATI71416.1]
  B0667_05305 [ATI70921.1]
  B0667_06300 [ATI71085.1]
GT4
  B0667_01160 [ATI70164.1]
  B0667_10990 [ATI71946.1]
  B0667_12380 [ATI72207.1]
  B0667_05760 [ATI70991.1]
  B0667_05565 [ATI70969.1]
  B0667_12385 [ATI72208.1]
  B0667_11600 [ATI72060.1]
  B0667_05275 [ATI72905.1]
  B0667_05765 [ATI70992.1]
  B0667_05730 [ATI70985.1]
  B0667_09155 [ATI71633.1]
  B0667_05560 [ATI70968.1]
  B0667_09160 [ATI71634.1]
GT5
  B0667_00105 [ATI69970.1]
GT26
  B0667_02455 [ATI70403.1]
GT28
  B0667_09575 (MurG) [ATI71713.1]
GT35
  B0667_00110 [ATI69971.1]
GT51
  B0667_06185 [ATI71064.1]
  B0667_07715 [ATI71356.1]
GT111
  B0667_05180 [ATI72904.1]
  B0667_05345 [ATI70929.1]
GT113
  B0667_05195 [ATI70903.1]
GT119
  B0667_09315 [ATI71665.1]
  B0667_10435 [ATI71851.1]
GT125
  B0667_05330 [ATI70926.1]
GT131
  B0667_05200 [ATI70904.1]
CE9
  B0667_02445 (NagA) [ATI70401.1]
AA10
  B0667_07490 [ATI71313.1]
CBM34+GH13
  B0667_12010 [ATI72142.1]
CBM48+GH13
  B0667_00090 [ATI69967.1]
CBM50
  B0667_01325 [ATI70196.1]
  B0667_08250 [ATI71460.1]
  B0667_10620 [ATI71885.1]
  B0667_14760 [ATI72655.1]
  B0667_12395 [ATI72209.1]
CBM50+CBM50
  B0667_09425 [ATI71684.1]
CBM50+GHnc
  B0667_13065 [ATI72338.1]
  B0667_01320 [ATI70195.1]
  B0667_13060 [ATI72337.1]

Name of this entry: Lactiplantibacillus plantarum 10CH.